CLCN3: predicted functional interactions
Reactome functional interaction network. Organism: Homo sapiens.

CLCN3 has a predicted functional interaction (classifier score) with CLCN5 (0.95).